Protein lipoylation via exogenous pathway in Aspergillus oryzae RIB40

Class: Protein modification. Proteins placed by automatic annotation (unreviewed entries).

Other members. Genes: AO090003000080 (Q2UMA2)
